Pyrimidine salvage in Rhodobaca barguzinensis alga05

Genome GCF_001870665.2 (Alphaproteobacteria); 7 of 11 orthologous groups present.

- Cdd, Cytidine deaminase (COG0295; EC 3.5.4.5): BG454_RS08325 (WP_084634814.1, 152 aa)
- SsnA, Cytosine deaminase (COG0402; EC 3.5.4.1): BG454_RS00505 (WP_071479449.1, 501 aa), BG454_RS03255 (WP_071479713.1, 429 aa), BG454_RS12595 (WP_071481048.1, 424 aa), BG454_RS17820 (WP_071482423.1, 453 aa), BG454_RS18020 (WP_071482390.1, 492 aa), BG454_RS18025 (WP_071482389.1, 397 aa), BG454_RS18070 (WP_084635174.1, 491 aa), BG454_RS18295 (WP_071479104.1, 500 aa)
- Upp, Uracil phosphoribosyltransferase (COG0035; EC 2.4.2.9): BG454_RS08340 (WP_071480381.1, 211 aa)
- DeoA, Thymidine phosphorylase (COG0213; EC 2.4.2.4): BG454_RS04685 (WP_071479395.1, 433 aa)
- NrdA, Ribonucleotide reductase alpha subunit (COG0209; EC 1.17.4.1): BG454_RS03505 (WP_071481876.1, 1215 aa), BG454_RS09790 (WP_071480599.1, 754 aa)
- Tdk, Thymidine kinase (COG1435; EC 2.7.1.21): BG454_RS08755 (WP_071480446.1, 197 aa)
- URH1, Pyrimidine-specific ribonucleoside hydrolase (COG1957; EC 3.2.2.8): BG454_RS11395 (WP_071482138.1, 312 aa)
Not found in this genome: PyrR (COG2065), Udk (COG0572), NrdB (COG0208), Udp (COG2820)
